A KEGG organism pathway
Organism: Peredibacter starrii (Prokaryotes > Bacteria > Bdellovibrionota > Peredibacter)
The steps and any description are KEGG's general ones. This genome's genes are matched to them by orthology.

## Reaction sequence 1
1. alpha-D-Glucose => alpha-D-Glucose 6-phosphate. ATP + alpha-D-Glucose <=> ADP + alpha-D-Glucose 6-phosphate (R01786, EC 2.7.1.2). Catalysed by glucokinase: SOO65_10485.
2. alpha-D-Glucose 6-phosphate <=> D-Fructose 6-phosphate (R13199, EC 5.3.1.9). Catalysed by glucose-6-phosphate isomerase: SOO65_17400.
3. D-Fructose 6-phosphate => D-Fructose 1,6-bisphosphate. ATP + D-Fructose 6-phosphate <=> ADP + D-Fructose 1,6-bisphosphate (R00756, EC 2.7.1.11). Catalysed by 6-phosphofructokinase 1: pfkA (SOO65_20100).
4. D-Fructose 1,6-bisphosphate <=> Glycerone phosphate + D-Glyceraldehyde 3-phosphate (R01068, EC 4.1.2.13). Catalysed by fructose-bisphosphate aldolase, class II: fbaA (SOO65_13395).
5. Glycerone phosphate <=> D-Glyceraldehyde 3-phosphate. D-Glyceraldehyde 3-phosphate <=> Glycerone phosphate (R01015, EC 5.3.1.1). Catalysed by triosephosphate isomerase (TIM): tpiA (SOO65_19515).
6. D-Glyceraldehyde 3-phosphate <=> 3-Phospho-D-glyceroyl phosphate. D-Glyceraldehyde 3-phosphate + Orthophosphate + NAD+ <=> 3-Phospho-D-glyceroyl phosphate + NADH + H+ (R01061, EC 1.2.1.12). Catalysed by glyceraldehyde 3-phosphate dehydrogenase (phosphorylating): gap (SOO65_19505).
7. 3-Phospho-D-glyceroyl phosphate <=> 3-Phospho-D-glycerate. ATP + 3-Phospho-D-glycerate <=> ADP + 3-Phospho-D-glyceroyl phosphate (R01512, EC 2.7.2.3). Catalysed by phosphoglycerate kinase: SOO65_19510.
8. 3-Phospho-D-glycerate <=> 2-Phospho-D-glycerate. 2-Phospho-D-glycerate <=> 3-Phospho-D-glycerate (R01518, EC 5.4.2.12). Catalysed by 2,3-bisphosphoglycerate-independent phosphoglycerate mutase: gpmI (SOO65_20095).
9. 2-Phospho-D-glycerate <=> Phosphoenolpyruvate. 2-Phospho-D-glycerate <=> Phosphoenolpyruvate + H2O (R00658, EC 4.2.1.11). Catalysed by enolase 1/2/3: eno (SOO65_06215).
10. Phosphoenolpyruvate => Pyruvate. ATP + Pyruvate <=> ADP + Phosphoenolpyruvate (R00200, EC 2.7.1.40). Catalysed by pyruvate kinase: pyk (SOO65_17635).

## Further reactions
* Oxaloacetate => Phosphoenolpyruvate. ATP + Oxaloacetate <=> ADP + Phosphoenolpyruvate + CO2 (R00341, EC 4.1.1.49). Catalysed by phosphoenolpyruvate carboxykinase (ATP): SOO65_08065.
* Enzyme N6-(dihydrolipoyl)lysine <=> Enzyme N6-(lipoyl)lysine. Enzyme N6-(dihydrolipoyl)lysine + NAD+ <=> Enzyme N6-(lipoyl)lysine + NADH + H+ (R07618, EC 1.8.1.4). Catalysed by dihydrolipoyl dehydrogenase: lpdA (SOO65_11555), lpdA (SOO65_15360).
* beta-D-Glucose => beta-D-Glucose 6-phosphate. ATP + beta-D-Glucose <=> ADP + beta-D-Glucose 6-phosphate (R01600, EC 2.7.1.2). Catalysed by glucokinase: SOO65_10485.
* alpha-D-Glucose 6-phosphate <=> beta-D-Glucose 6-phosphate (R02739, EC 5.3.1.9). Catalysed by glucose-6-phosphate isomerase: SOO65_17400.
* alpha-D-Glucose 6-phosphate <=> beta-D-Fructose 6-phosphate (R02740, EC 5.3.1.9). Catalysed by glucose-6-phosphate isomerase: SOO65_17400.
* Pyruvate <=> Phosphoenolpyruvate. ATP + Pyruvate + H2O <=> AMP + Phosphoenolpyruvate + Orthophosphate (R00199, EC 2.7.9.2). Catalysed by pyruvate, water dikinase: SOO65_02915, SOO65_20025, SOO65_20065.
* Pyruvate <=> Phosphoenolpyruvate. ATP + Pyruvate + Orthophosphate <=> AMP + Phosphoenolpyruvate + Diphosphate (R00206, EC 2.7.9.1). Catalysed by pyruvate, orthophosphate dikinase: ppdK (SOO65_19810).
* Acetate => Acetyl-CoA. ATP + Acetate + CoA <=> AMP + Diphosphate + Acetyl-CoA (R00235, EC 6.2.1.1). Catalysed by acetyl-CoA synthetase: SOO65_12500, acs (SOO65_17535).
* Acetaldehyde <=> Acetate. Acetaldehyde + NAD+ + H2O <=> Acetate + NADH + H+ (R00710, EC 1.2.1.3). Catalysed by aldehyde dehydrogenase (NAD+): SOO65_04665.
* Ethanol <=> Acetaldehyde. Ethanol + NADP+ <=> Acetaldehyde + NADPH + H+ (R00746, EC 1.1.1.2). Catalysed by alcohol dehydrogenase (NADP+): SOO65_07620.
* Ethanol <=> Acetaldehyde. Ethanol + NAD+ <=> Acetaldehyde + NADH + H+ (R00754, EC 1.1.1.1). Catalysed by S-(hydroxymethyl)glutathione dehydrogenase / alcohol dehydrogenase: SOO65_11130, SOO65_12455.
* D-Glucose 1-phosphate <=> alpha-D-Glucose 6-phosphate (R00959, EC 5.4.2.2). Catalysed by phosphoglucomutase: SOO65_17925.

Name of this pathway: Glycolysis / Gluconeogenesis - Peredibacter starrii
KEGG pathway psti00010
Class: Metabolism > Carbohydrate metabolism

Glycolysis is the process of converting glucose into pyruvate and generating small amounts of ATP (energy) and NADH (reducing power). It is a central pathway that produces important precursor metabolites: six-carbon compounds of glucose-6P and fructose-6P and three-carbon compounds of glycerone-P, glyceraldehyde-3P, glycerate-3P, phosphoenolpyruvate, and pyruvate. Acetyl-CoA, another important precursor metabolite, is produced by oxidative decarboxylation of pyruvate. When the enzyme genes of this pathway are examined in completely sequenced genomes, the reaction steps of three-carbon compounds from glycerone-P to pyruvate form a conserved core module, which is found in almost all organisms and which sometimes contains operon structures in bacterial genomes. Gluconeogenesis is a synthesis pathway of glucose from noncarbohydrate precursors. It is essentially a reversal of glycolysis with minor variations of alternative paths.

## Modules complete in this genome
* Glycolysis, core module involving three-carbon compounds (M00002)
* Glycolysis (Embden-Meyerhof pathway), glucose => pyruvate (M00001)
